Glycerolipid metabolism - Borreliella americana
KEGG pathway bame00561
Organism: Borreliella americana (Prokaryotes > Bacteria > Spirochaetota > Borreliella)
Derived from the reference map by orthology, which does not show that the pathway is active here.
Class: Metabolism > Lipid metabolism

[Reactions]
- sn-Glycerol 3-phosphate => 1-Acyl-sn-glycerol 3-phosphate. sn-Glycerol 3-phosphate + Acyl-CoA <=> 1-Acyl-sn-glycerol 3-phosphate + CoA (R00851, EC 2.3.1.15). Catalysed by glycerol-3-phosphate O-acyltransferase: QIA01_01605.
- 1-Acyl-sn-glycerol 3-phosphate => Phosphatidate. Phosphatidate + CoA <=> 1-Acyl-sn-glycerol 3-phosphate + Acyl-CoA (R02241, EC 2.3.1.51). Catalysed by 1-acyl-sn-glycerol-3-phosphate acyltransferase: QIA01_00185.
- Glycerol => sn-Glycerol 3-phosphate. ATP + Glycerol <=> ADP + sn-Glycerol 3-phosphate (R00847, EC 2.7.1.30). Catalysed by glycerol kinase: glpK (QIA01_01190).
- 1,2-Diacyl-sn-glycerol => 1,2-Diacyl-3-alpha-D-glucosyl-sn-glycerol. UDP-glucose + 1,2-Diacyl-sn-glycerol <=> UDP + 1,2-Diacyl-3-alpha-D-glucosyl-sn-glycerol (R10850, EC 2.4.1.337). Catalysed by 1,2-diacylglycerol 3-alpha-glucosyltransferase: QIA01_02240.
